# 477989 targets

Organism: Arabidopsis lyrata
Source: PlantRegMap
Method: promoter motif matches that lie in conserved elements or pass the FunTFBS conservation filter

Targets with a functional binding site (FunTFBS) (62):
312638 314359 316898 318159 319546 328405 339044 341138 342373 349540 351411 353815 470387 470423 474111 474345 475503 476441 478842 479140 479665 480877 482899 483364 485918
487247 487492 487831 488074 489681 490564 491651 492147 492622 495700 889422 889827 898575 901307 901732 903655 906822 914000 921260 927592 928413 933891 938492 938840 939035
942018 942227 942228 943763 944130 944456 946574 946872 948358 949324 950187 950270

Targets with a motif in a conserved element (614):
346658, 484718, 918339, 934245, 932388, 912952, 471698, 357071, 477859, 491205, 476702, 917589, 319387, 489466, 914631, 930782, 482029, 485696, 936543, 326948, 934425, 487246, 497392, 475572, 321280,
474415, 495109, 488432, 938328, 355742, 336304, 473938, 949485, 939214, 910203, 924910, 495734, 475676, 928069, 949804, 932068, 941396, 338989, 496998, 485911, 327211, 936451, 476182, 494052, 473497,
486710, 470746, 930513, 324943, 893175, 908118, 471399, 478609, 321718, 943112, 913610, 316716, 932628, 889105, 327611, 929448, 951334, 938956, 324014, 949262, 904722, 475678, 935665, 936295, 912773,
947807, 486174, 941201, 941690, 476748, 484212, 486251, 943231, 925953, 496053, 488478, 931954, 496598, 312165, 927989, 319045, 483904, 490687, 493032, 479611, 920545, 471163, 951257, 471024, 922438,
951668, 473629, 470445, 945854, 473823, 487944, 329520, 887608, 893435, 488841, 939865, 496915, 492699, 345050, 484074, 951281, 477412, 918919, 907461, 928806, 487104, 320761, 938992, 947599, 931890,
950590, 329373, 934635, 484963, 491759, 931629, 497314, 901770, 480576, 945829, 949071, 916806, 478955, 485695, 935374, 486257, 920387, 923283, 331419, 919936, 934022, 902586, 472386, 476458, 476516,
951098, 484398, 891573, 495503, 901222, 947760, 494802, 482014, 470701, 927779, 910315, 893654, 488800, 898000, 930917, 471164, 328199, 473035, 480906, 947302, 471077, 476466, 493809, 329014, 902826,
485061, 481375, 943011, 322168, 941621, 916495, 934445, 939360, 922999, 472300, 495937, 928634, 337713, 475237, 333262, 470289, 943918, 477264, 489545, 337911, 922501, 495227, 322482, 495954, 896040,
482689, 935759, 887699, 486311, 491173, 320712, 482066, 486373, 945215, 358516, 944068, 892263, 473024, 482655, 496048, 490020, 912951, 937908, 486559, 945218, 356449, 932329, 945078, 330893, 934564,
470401, 922933, 933590, 472324, 475539, 488108, 470353, 950468, 481877, 488652, 949445, 948939, 490251, 474711, 346398, 493291, 894080, 937642, 944537, 497300, 932140, 481153, 326211, 917125, 490673,
939718, 931790, 946021, 481350, 935010, 495935, 929911, 494684, 479336, 919381, 943232, 496841, 926970, 328861, 934890, 921297, 928524, 331870, 892385, 491590, 941393, 484361, 482773, 913493, 491801,
489948, 890633, 946353, 946522, 472979, 474689, 890488, 483635, 476647, 338146, 488753, 948263, 312759, 486561, 325521, 935776, 943990, 488106, 909803, 947203, 486992, 925182, 477717, 495042, 918883,
486934, 898756, 934938, 921700, 496112, 924701, 474875, 941048, 888201, 493336, 490389, 489503, 918079, 489181, 482993, 907129, 888000, 496673, 311427, 328874, 948890, 493358, 930993, 948370, 471258,
482753, 928879, 497207, 470357, 948569, 475230, 470598, 483148, 481267, 932374, 945752, 328390, 952138, 893360, 479695, 496593, 484948, 493907, 941284, 900724, 491919, 931248, 926695, 491128, 359504,
325171, 478722, 311286, 888149, 322199, 492366, 482868, 906541, 888467, 317804, 943664, 934663, 492978, 912598, 948905, 937575, 933118, 931663, 337983, 474170, 890688, 940012, 338905, 947135, 918530,
476090, 908335, 947663, 490808, 497040, 906749, 931557, 352465, 942798, 928419, 489982, 920172, 332703, 899505, 482930, 895168, 488772, 486748, 484204, 326421, 902003, 917601, 941455, 912397, 924446,
485550, 921082, 332000, 891351, 943335, 342218, 343397, 481294, 905913, 490619, 937177, 332399, 483149, 486623, 934808, 905715, 489310, 321290, 492459, 487526, 928790, 932754, 490604, 493257, 477507,
949899, 342718, 944382, 497239, 487556, 496307, 930488, 485806, 480917, 943771, 477706, 920173, 942169, 473625, 342616, 312683, 347417, 343262, 920712, 945451, 897900, 924043, 920122, 481949, 946002,
471402, 491071, 950512, 939405, 926734, 333664, 492703, 938950, 951412, 895780, 900563, 924398, 934177, 938144, 479722, 472116, 486430, 328883, 486657, 940070, 940741, 483989, 483126, 337011, 943770,
492760, 891956, 488972, 476803, 486890, 905161, 321975, 496228, 930994, 946167, 925320, 897660, 926258, 486842, 950466, 943458, 492343, 925884, 947666, 911315, 893121, 496634, 473932, 945073, 932635,
478299, 929758, 922595, 311738, 895306, 333231, 945110, 944415, 481220, 320017, 919642, 496538, 901275, 952599, 327675, 926296, 481606, 925874, 899056, 482462, 897438, 475251, 941620, 897712, 888860,
340511, 476030, 340860, 893763, 474323, 950751, 475095, 492902, 478262, 477208, 476560, 476559, 928508, 474388, 926134, 326382, 933265, 351658, 933963, 903471, 928121, 493254, 911973, 482973, 497270,
935474, 920073, 478443, 887613, 492716, 492083, 496330, 344116, 926721, 929600, 942189, 331146, 476125, 926119, 900858, 495839, 478263, 935902, 472972, 482865, 474567, 316611, 483573, 359290, 926439,
919034, 496807, 327489, 945228, 319343, 481060, 934830, 494196, 942362, 889902, 889700, 896656, 926445, 481796, 920079, 929072, 488472, 347017, 490825, 493040, 490390, 940072, 931764, 919013, 481930,
951999, 474746, 479517, 936721, 315545, 319751, 495421, 478723, 480904, 489095, 935682, 470588, 474837, 932742
